AGORA2 Flavobacterium cheniae CGMCC 16844: Vitamin B2 metabolism
Organism: Flavobacterium cheniae CGMCC 16844
12 reactions and 9 genes.

reaction | equation | compartment | EC | gene rule | PMID
DB4PS: 3,4-Dihydroxy-2-butanone-4-phosphate synthase | D-ribulose 5-phosphate(2-) → 3,4-dihydroxy-2-butanone 4-phosphate + Formate + proton | cytosol | 4.1.99.12 | Flavobacterium_cheniae_CGMCC_16844__.RAST.CDS.1176 and Flavobacterium_cheniae_CGMCC_16844__.RAST.CDS.1176 | -
RBFSa: riboflavin synthase | 4-(1-D-Ribitylamino)-5-aminouracil + 3,4-dihydroxy-2-butanone 4-phosphate → 6,7-Dimethyl-8-(1-D-ribityl)lumazine + 2 Water + hydrogenphosphate | cytosol | 2.5.1.9 | Flavobacterium_cheniae_CGMCC_16844__.RAST.CDS.2017 | -
RBFSb: riboflavin synthase | 2 6,7-Dimethyl-8-(1-D-ribityl)lumazine → 4-(1-D-Ribitylamino)-5-aminouracil + Riboflavin | cytosol | 2.5.1.9 | Flavobacterium_cheniae_CGMCC_16844__.RAST.CDS.2415 | -
RBFK: Riboflavin Kinase | ATP + Riboflavin → ADP + FMN + proton | cytosol | 2.7.1.26 | Flavobacterium_cheniae_CGMCC_16844__.RAST.CDS.2427 and Flavobacterium_cheniae_CGMCC_16844__.RAST.CDS.2427 | -
FMNAT: FMN Adenylyltransferase | ATP + FMN + proton → Flavin adenine dinucleotide oxidized + Diphosphate | cytosol | 2.7.7.2 | Flavobacterium_cheniae_CGMCC_16844__.RAST.CDS.2427 and Flavobacterium_cheniae_CGMCC_16844__.RAST.CDS.2427 | -
FERO: Ferroxidase | 4 Fe2+ + 4 proton + O2 → 4 Fe3+ + 2 Water | cytosol | 1.16.3.1 | Flavobacterium_cheniae_CGMCC_16844__.RAST.CDS.1229 | -
GTPCII: GTP cyclohydrolase II | GTP + 3 Water → 2,5-Diamino-6-hydroxy-4-(5-phosphoribosylamino)-pyrimidine + Formate + 2 proton + Diphosphate | cytosol | 3.5.4.25 | Flavobacterium_cheniae_CGMCC_16844__.RAST.CDS.1176 | -
DHPPDA: diaminohydroxyphosphoribosylaminopyrimidine deaminase | 2,5-Diamino-6-hydroxy-4-(5-phosphoribosylamino)-pyrimidine + Water + proton → 5-Amino-6-(5-phosphoribosylamino)uracil + Ammonium | cytosol | 3.5.4.26 | Flavobacterium_cheniae_CGMCC_16844__.RAST.CDS.2059 and Flavobacterium_cheniae_CGMCC_16844__.RAST.CDS.2059 | -
APRAUR: 5-amino-6-(5-phosphoribosylamino)uracil reductase | 5-Amino-6-(5-phosphoribosylamino)uracil + proton + Nicotinamide adenine dinucleotide phosphate - reduced → 5-Amino-6-(5-phosphoribitylamino)uracil + Nicotinamide adenine dinucleotide phosphate | cytosol | 1.1.1.193 | Flavobacterium_cheniae_CGMCC_16844__.RAST.CDS.2059 | -
PMDPHT: pyrimidine phosphatase | 5-Amino-6-(5-phosphoribitylamino)uracil + Water → 4-(1-D-Ribitylamino)-5-aminouracil + hydrogenphosphate | cytosol | 3.1.3.- | - | -
GTPDPK: GTP diphosphokinase | ATP + GTP → AMP + Guanosine 3-diphosphate 5-triphosphate + proton | cytosol | 2.7.6.5 | Flavobacterium_cheniae_CGMCC_16844__.RAST.CDS.444 | -
NTD5_a: 5-Nucleotidase (dTMP) | Water + NMN → hydrogenphosphate + N-Ribosylnicotinamide | cytosol | 3.1.3.35, 3.1.3.5, 3.1.3.89 | Flavobacterium_cheniae_CGMCC_16844__.RAST.CDS.1274 or Flavobacterium_cheniae_CGMCC_16844__.RAST.CDS.1275 | -

Genes: Flavobacterium_cheniae_CGMCC_16844__.RAST.CDS.2059, Flavobacterium_cheniae_CGMCC_16844__.RAST.CDS.1176, Flavobacterium_cheniae_CGMCC_16844__.RAST.CDS.1229, Flavobacterium_cheniae_CGMCC_16844__.RAST.CDS.2427, Flavobacterium_cheniae_CGMCC_16844__.RAST.CDS.444, Flavobacterium_cheniae_CGMCC_16844__.RAST.CDS.1274, Flavobacterium_cheniae_CGMCC_16844__.RAST.CDS.1275, Flavobacterium_cheniae_CGMCC_16844__.RAST.CDS.2017, Flavobacterium_cheniae_CGMCC_16844__.RAST.CDS.2415